Organism: Setaria viridis
Source: MapMan bin assignment (PLAZA 5.0)

Genes assigned to this bin (2):
- LOC117856960 (heme A synthase COX15)
- LOC117860595 (heme A synthase COX15)

MapMan bin: Cellular respiration > oxidative phosphorylation > cytochrome c oxidase complex > accessory assembly components > component COX15
Identifier: 2.4.5.2.3
Parent bin: Cellular respiration > oxidative phosphorylation > cytochrome c oxidase complex > accessory assembly components
